Pathway: Selenocompound metabolism - Mycolicibacterium celeriflavum
KEGG pathway mcee00450
Organism: Mycolicibacterium celeriflavum (Prokaryotes > Bacteria > Actinomycetota > Mycolicibacterium)
The steps and any description are KEGG's general ones. This genome's genes are matched to them by orthology.
Only part of this genome's gene assignments is listed here.
Class: Metabolism > Metabolism of other amino acids

Reactions
  L-Selenocysteine => L-Alanine + Hydrogen selenide. L-Selenocysteine + Reduced acceptor <=> Hydrogen selenide + L-Alanine + Acceptor (R03599, EC 4.4.1.16). Catalysed by cysteine desulfurase / selenocysteine lyase: csd (MCEL_11070).
  Hydrogen selenide => Selenophosphoric acid. ATP + Hydrogen selenide + H2O <=> AMP + Selenophosphoric acid + Orthophosphate (R03595, EC 2.7.9.3). Catalysed by selenide, water dikinase: selD (MCEL_25320).
  L-Seryl-tRNA(Sec) + Selenophosphoric acid => L-Selenocysteinyl-tRNA(Sec). L-Seryl-tRNA(Sec) + Selenophosphoric acid <=> L-Selenocysteinyl-tRNA(Sec) + Orthophosphate (R08219, EC 2.9.1.1). Catalysed by L-seryl-tRNA(Ser) seleniumtransferase: selA (MCEL_25300).
  Selenate => Adenylyl selenate. ATP + Selenate <=> Diphosphate + Adenylyl selenate (R04929, EC 2.7.7.4). Catalysed by bifunctional enzyme CysN/CysC: cysNC (MCEL_46120); sulfate adenylyltransferase subunit 2: cysD (MCEL_46110).
  Se-Methyl-L-selenocysteine => Methaneselenol. Se-Methyl-L-selenocysteine + H2O <=> Pyruvate + Ammonia + Methaneselenol (R09366, EC 4.4.1.1). Catalysed by cystathionine gamma-lyase: MCEL_16290.
  L-Selenocysteine => L-Selenocystathionine. O-Phosphorylhomoserine + L-Selenocysteine <=> L-Selenocystathionine + Orthophosphate (R04944, EC 2.5.1.48). Catalysed by cystathionine gamma-synthase: MCEL_43770.
  Selenohomocysteine => L-Selenomethionine. Selenohomocysteine + 5-Methyltetrahydropteroyltri-L-glutamate <=> L-Selenomethionine + Tetrahydropteroyltri-L-glutamate (R09365, EC 2.1.1.13, 2.1.1.14). Catalysed by 5-methyltetrahydrofolate--homocysteine methyltransferase: metH (MCEL_05020); 5-methyltetrahydropteroyltriglutamate--homocysteine methyltransferase: metE (MCEL_39000).
  L-Selenomethionine => Methaneselenol. L-Selenomethionine + H2O <=> Methaneselenol + Ammonia + 2-Oxobutanoate (R04770, EC 4.4.1.1). Catalysed by cystathionine gamma-lyase: MCEL_16290.
  L-Selenomethionine => Selenomethionyl-tRNA(Met). ATP + L-Selenomethionine + tRNA(Met) <=> AMP + Diphosphate + Selenomethionyl-tRNA(Met) (R04773, EC 6.1.1.10). Catalysed by methionyl-tRNA synthetase: metG (MCEL_42760).
  L-Selenocysteine => L-Selenocystathionine. O-Succinyl-L-homoserine + L-Selenocysteine <=> L-Selenocystathionine + Succinate (R04946, EC 2.5.1.48). Catalysed by cystathionine gamma-synthase: MCEL_43770.
  Selenite => Hydrogen selenide. Hydrogen selenide + 3 NADP+ + 3 H2O <=> Selenite + 3 NADPH + 5 H+ (R03596, EC 1.8.1.9). Catalysed by thioredoxin reductase (NADPH): trx_1 (MCEL_11040), MCEL_22520, trxB (MCEL_32180).
  Methylselenic acid => Methaneselenol. 2 NADPH + 2 H+ + Methylselenic acid <=> 2 NADP+ + 2 H2O + Methaneselenol (R09372, EC 1.8.1.9). Catalysed by thioredoxin reductase (NADPH): trx_1, MCEL_22520, trxB.
